Organism: Formosa sediminum. Proteins placed by automatic annotation (unreviewed entries).

Sub-pathway: D-glyceraldehyde 3-phosphate and beta-D-fructose 6-phosphate from D-ribose 5-phosphate and D-xylulose 5-phosphate (non-oxidative stage)
Step 2 of 3: transaldolase (EC 2.2.1.2). Genes: fsa (FNB79_15725, A0A516GVE1)
  D-sedoheptulose 7-phosphate + D-glyceraldehyde 3-phosphate = D-erythrose 4-phosphate + beta-D-fructose 6-phosphate [RHEA:17053]

Pathway: pentose phosphate pathway (carbohydrate degradation) in Formosa sediminum.
